Pathway: Other types of O-glycan biosynthesis - Oerskovia sp. KBS0722
KEGG pathway oek00514
Organism: Oerskovia sp. KBS0722 (Prokaryotes > Bacteria > Actinomycetota > Oerskovia)
Genes are placed on KEGG's reference pathway by orthology. The organism may not use every step.
Class: Metabolism > Glycan biosynthesis and metabolism

Reactions
- Dolichyl phosphate D-mannose + [Protein]-L-serine <=> Dolichyl phosphate + G13027 (R07620, EC 2.4.1.109). Catalysed by dolichyl-phosphate-mannose-protein mannosyltransferase: FFI11_019060.
